A KEGG organism pathway
Organism: Clostridium isatidis (Prokaryotes > Bacteria > Clostridia > Clostridium)
Genes are placed on KEGG's reference pathway by orthology. The organism may not use every step.

Reactions
(Z)-But-2-ene-1,2,3-tricarboxylate <=> (2S,3R)-3-Hydroxybutane-1,2,3-tricarboxylate. (2S,3R)-3-Hydroxybutane-1,2,3-tricarboxylate <=> (Z)-But-2-ene-1,2,3-tricarboxylate + H2O (R04425, EC 4.2.1.99). Catalysed by aconitate hydratase A / 2-methylisocitrate dehydratase: BEN51_00495.
Propanoyl phosphate <=> Propanoyl-CoA. Propanoyl-CoA + Orthophosphate <=> Propanoyl phosphate + CoA (R00921, EC 2.3.1.8). Catalysed by phosphate acetyltransferase: BEN51_05550.
2-Oxobutanoate <=> Propanoyl-CoA. 2-Oxobutanoate + CoA <=> Propanoyl-CoA + Formate (R06987, EC 2.3.1.54). Catalysed by formate C-acetyltransferase: BEN51_03570.
Propanoate <=> Propanoyl phosphate. ATP + Propanoate <=> ADP + Propanoyl phosphate (R01353, EC 2.7.2.1). Catalysed by acetate kinase: BEN51_04330, BEN51_05545.
Acetyl-CoA => Malonyl-CoA. ATP + Acetyl-CoA + HCO3- <=> ADP + Orthophosphate + Malonyl-CoA (R00742, EC 6.4.1.2). Catalysed by acetyl-CoA carboxylase, biotin carboxylase subunit: BEN51_08925; acetyl-CoA carboxylase carboxyl transferase subunit alpha: BEN51_08915; acetyl-CoA carboxylase carboxyl transferase subunit beta: BEN51_08920; acetyl-CoA carboxylase biotin carboxyl carrier protein: BEN51_08935.
2-Hydroxybutanoic acid <=> 2-Oxobutanoate. 2-Hydroxybutanoic acid + NAD+ <=> 2-Oxobutanoate + NADH + H+ (R01000, EC 1.1.1.27). Catalysed by L-lactate dehydrogenase: BEN51_08745.
Glycerone phosphate => Methylglyoxal. Glycerone phosphate <=> Methylglyoxal + Orthophosphate (R01016, EC 4.2.3.3). Catalysed by methylglyoxal synthase: BEN51_09725.

The pathway described above: Propanoate metabolism - Clostridium isatidis
KEGG pathway cia00640
Class: Metabolism > Carbohydrate metabolism
